L-histidine biosynthesis in Haloechinothrix alba

Class: Amino-acid biosynthesis. Proteins placed by automatic annotation (unreviewed entries).

Sub-pathway: L-histidine from 5-phospho-alpha-D-ribose 1-diphosphate
Step 1 of 9: ATP phosphoribosyltransferase (EC 2.4.2.17). Genes: hisG (SAMN06265360_109183, A0A238X9H4)
  1-(5-phospho-beta-D-ribosyl)-ATP + diphosphate = 5-phospho-alpha-D-ribose 1-diphosphate + ATP [RHEA:18473]
Step 2 of 9: phosphoribosyl-ATP diphosphatase (EC 3.6.1.31). Genes: hisE (SAMN06265360_109182, A0A238X975)
  1-(5-phospho-beta-D-ribosyl)-ATP + H2O = 1-(5-phospho-beta-D-ribosyl)-5'-AMP + diphosphate + H(+) [RHEA:22828]
Step 3 of 9: phosphoribosyl-AMP cyclohydrolase (EC 3.5.4.19); phosphoribosyl-ATP diphosphatase (EC 3.6.1.31). Genes: hisI (SAMN06265360_106226, A0A238WJQ7)
  1-(5-phospho-beta-D-ribosyl)-5'-AMP + H2O = 1-(5-phospho-beta-D-ribosyl)-5-[(5-phospho-beta-D-ribosylamino)methylideneamino]imidazole-4-carboxamide [RHEA:20049]
  1-(5-phospho-beta-D-ribosyl)-ATP + H2O = 1-(5-phospho-beta-D-ribosyl)-5'-AMP + diphosphate + H(+) [RHEA:22828]
Step 4 of 9: 1-(5-phosphoribosyl)-5-[(5-phosphoribosylamino)methylideneamino]imidazole-4-carboxamide isomerase (EC 5.3.1.16). Genes: hisA (SAMN06265360_106221, A0A238WIT9)
  1-(5-phospho-beta-D-ribosyl)-5-[(5-phospho-beta-D-ribosylamino)methylideneamino]imidazole-4-carboxamide = 5-[(5-phospho-1-deoxy-D-ribulos-1-ylimino)methylamino]-1-(5-phospho-beta-D-ribosyl)imidazole-4-carboxamide [RHEA:15469]
Step 5 of 9: imidazole glycerol-phosphate synthase (EC 4.3.2.10). Genes: hisF (SAMN06265360_106225, A0A238WJP8)
  5-[(5-phospho-1-deoxy-D-ribulos-1-ylimino)methylamino]-1-(5-phospho-beta-D-ribosyl)imidazole-4-carboxamide + L-glutamine = D-erythro-1-(imidazol-4-yl)glycerol 3-phosphate + 5-amino-1-(5-phospho-beta-D-ribosyl)imidazole-4-carboxamide + L-glutamate + H(+) [RHEA:24793]
Step 5 of 9: imidazole glycerol-phosphate synthase (EC 4.3.2.10); glutaminase (EC 3.5.1.2). Genes: hisH (SAMN06265360_106220, A0A238WIW9)
  5-[(5-phospho-1-deoxy-D-ribulos-1-ylimino)methylamino]-1-(5-phospho-beta-D-ribosyl)imidazole-4-carboxamide + L-glutamine = D-erythro-1-(imidazol-4-yl)glycerol 3-phosphate + 5-amino-1-(5-phospho-beta-D-ribosyl)imidazole-4-carboxamide + L-glutamate + H(+) [RHEA:24793]
  L-glutamine + H2O = L-glutamate + NH4(+) [RHEA:15889]
Step 6 of 9: imidazoleglycerol-phosphate dehydratase (EC 4.2.1.19). Genes: hisB (SAMN06265360_106217, A0A238WLA3)
  D-erythro-1-(imidazol-4-yl)glycerol 3-phosphate = 3-(imidazol-4-yl)-2-oxopropyl phosphate + H2O [RHEA:11040]
Step 7 of 9: histidinol-phosphate transaminase (EC 2.6.1.9). Genes: hisC (SAMN06265360_106216, A0A238WIZ7)
  L-histidinol phosphate + 2-oxoglutarate = 3-(imidazol-4-yl)-2-oxopropyl phosphate + L-glutamate [RHEA:23744]
Step 8 of 9: histidinol-phosphatase (EC 3.1.3.15). Genes: SAMN06265360_104144 (A0A238VW59)
  L-histidinol phosphate + H2O = L-histidinol + phosphate [RHEA:14465]
Step 9 of 9: histidinol dehydrogenase (EC 1.1.1.23). Genes: hisD (SAMN06265360_106214, A0A238WIQ3)
  L-histidinol + 2 NAD(+) + H2O = L-histidine + 2 NADH + 3 H(+) [RHEA:20641]
